Organism: Shewanella oneidensis MR-1
Source: SONE211586Cyc 22.5 (computationally predicted pathway/genome database)

Reaction steps:
1. MoO2-molybdopterin cofactor + CTP + H+ => cytidylyl molybdenum cofactor + diphosphate (EC 2.7.7.76)
   enzyme: CTP:molybdopterin cytidylyltransferase MocA, encoded by mocA (SO_3050)

Genes (1): mocA

The pathway described above is: cytidylyl molybdenum cofactor biosynthesis

Identifier: PWY-6476
Synonyms: MCD biosynthesis; molybdopterin cytosine dinucleotide biosynthesis
Pathway class: Cofactor, Carrier, and Vitamin Biosynthesis
Linked pathways: MoO2-molybdopterin cofactor -> molybdenum cofactor biosynthesis
Evidence: computational
